Organism: Phyllostachys edulis
Source: MapMan bin assignment (PLAZA 5.0)

Arsenate reductase (3):
PH02Gene31712, PH02Gene41286, PH02Gene01604

Arsenate reductase (5):
PH02Gene14912, PH02Gene29462, PH02Gene31894, PH02Gene48473, PH02Gene48475

Glutathione-mediated detoxification (10):
PH02Gene38687, PH02Gene00116, PH02Gene18599, PH02Gene18597, PH02Gene35394, PH02Gene51053, PH02Gene48209, PH02Gene16635, PH02Gene00115, PH02Gene18598

Vacuolar sequestration (2):
PH02Gene01813, PH02Gene21988

MapMan bin: External stimuli response > toxic compounds > arsenic
Identifier: 26.7.2
Parent bin: External stimuli response > toxic compounds
Child terms with annotated genes: External stimuli response > toxic compounds > arsenic > arsenate reductase (ACR2) (3); External stimuli response > toxic compounds > arsenic > arsenate reductase (HAC) (5); External stimuli response > toxic compounds > arsenic > glutathione-mediated detoxification (10); External stimuli response > toxic compounds > arsenic > vacuolar sequestration (2)
